# Terpenoid backbone biosynthesis - Legionella longbeachae
KEGG pathway llo00900
Organism: Legionella longbeachae (Prokaryotes > Bacteria > other Gammaproteobacteria > Legionella)
The steps and any description are KEGG's general ones. This genome's genes are matched to them by orthology.
Class: Metabolism > Metabolism of terpenoids and polyketides

Terpenoids, also known as isoprenoids, are a large class of natural products consisting of isoprene (C5) units. There are two biosynthetic pathways, the mevalonate pathway and the non-mevalonate pathway or the MEP/DOXP pathway, for the terpenoid building blocks: isopentenyl diphosphate (IPP) and dimethylallyl diphosphate (DMAPP). The action of prenyltransferases then generates higher-order building blocks: geranyl diphosphate (GPP), farsenyl diphosphate (FPP), and geranylgeranyl diphosphate (GGPP), which are the precursors of monoterpenoids (C10), sesquiterpenoids (C15), and diterpenoids (C20), respectively. Condensation of these building blocks gives rise to the precursors of sterols (C30) and carotenoids (C40). The MEP/DOXP pathway is absent in higher animals and fungi, but in green plants the MEP/DOXP and mevalonate pathways co-exist in separate cellular compartments. The MEP/DOXP pathway, operating in the plastids, is responsible for the formation of essential oil monoterpenes and linalyl acetate, some sesquiterpenes, diterpenes, and carotenoids and phytol. The mevalonate pathway, operating in the cytosol, gives rise to triterpenes, sterols, and most sesquiterpenes.

C10-C20 isoprenoid biosynthesis, bacteria (module M00364, complete in this genome):
Step 1: Dimethylallyl diphosphate + Isopentenyl diphosphate => Geranyl diphosphate. Dimethylallyl diphosphate + Isopentenyl diphosphate <=> Diphosphate + Geranyl diphosphate (R01658, EC 2.5.1.1). Catalysed by farnesyl diphosphate synthase: ispA (LLO_0566).
Step 2: Geranyl diphosphate + Isopentenyl diphosphate => trans,trans-Farnesyl diphosphate. Geranyl diphosphate + Isopentenyl diphosphate <=> Diphosphate + trans,trans-Farnesyl diphosphate (R02003, EC 2.5.1.10). Catalysed by farnesyl diphosphate synthase: ispA.
Step 3: trans,trans-Farnesyl diphosphate + Isopentenyl diphosphate => Geranylgeranyl diphosphate. Reaction R02061. No gene is listed for this step.

C5 isoprenoid biosynthesis, mevalonate pathway (module M00095, partly present):
Step 1: Acetyl-CoA <=> Acetoacetyl-CoA. 2 Acetyl-CoA <=> CoA + Acetoacetyl-CoA (R00238, EC 2.3.1.9). Catalysed by acetyl-CoA C-acetyltransferase: atoB (LLO_1078), yfcY (LLO_1817).
Step 2: Acetoacetyl-CoA + Acetyl-CoA => (S)-3-Hydroxy-3-methylglutaryl-CoA. Reaction R01978. No gene is listed for this step.
Step 3: (S)-3-Hydroxy-3-methylglutaryl-CoA => (R)-Mevalonate. Reaction R02082. No gene is listed for this step.
Step 4: (R)-Mevalonate => (R)-5-Phosphomevalonate. ATP + (R)-Mevalonate <=> ADP + (R)-5-Phosphomevalonate (R02245, EC 2.7.1.36). Catalysed by mevalonate kinase: LLO_2084.
Step 5: (R)-5-Phosphomevalonate => (R)-5-Diphosphomevalonate. Reaction R03245. No gene is listed for this step.
Step 6: (R)-5-Diphosphomevalonate => Isopentenyl diphosphate. ATP + (R)-5-Diphosphomevalonate <=> ADP + Orthophosphate + Isopentenyl diphosphate + CO2 (R01121, EC 4.1.1.33). Catalysed by diphosphomevalonate decarboxylase: LLO_2085.
Step 7: Isopentenyl diphosphate <=> Dimethylallyl diphosphate (R01123, EC 5.3.3.2). Catalysed by isopentenyl-diphosphate Delta-isomerase: fni (LLO_0238).

Further reactions:
(S)-3-Hydroxy-3-methylglutaryl-CoA <=> (R)-Mevalonate. (R)-Mevalonate + CoA + 2 NAD+ <=> (S)-3-Hydroxy-3-methylglutaryl-CoA + 2 NADH + 2 H+ (R02081, EC 1.1.1.88). Catalysed by hydroxymethylglutaryl-CoA reductase: mvaA (LLO_2093).
trans-Anhydromevalonate 5-phosphate => Isopentenyl phosphate. trans-Anhydromevalonate 5-phosphate <=> Isopentenyl phosphate + CO2 (R12895, EC 4.1.1.126). Catalysed by flavin prenyltransferase: ubiX (LLO_3128).
trans,trans-Farnesyl diphosphate => di-trans,poly-cis-Undecaprenyl diphosphate. trans,trans-Farnesyl diphosphate + 8 Isopentenyl diphosphate <=> di-trans,poly-cis-Undecaprenyl diphosphate + 8 Diphosphate (R06447, EC 2.5.1.31). Catalysed by undecaprenyl diphosphate synthase: uppS (LLO_2691).
trans,trans-Farnesyl diphosphate => all-trans-Octaprenyl diphosphate. trans,trans-Farnesyl diphosphate + 5 Isopentenyl diphosphate <=> all-trans-Octaprenyl diphosphate + 5 Diphosphate (R09248, EC 2.5.1.90). Catalysed by octaprenyl-diphosphate synthase: ispB (LLO_2666), ispB-2 (LLO_3345).

Modules complete in this genome:
C10-C20 isoprenoid biosynthesis, bacteria (M00364)
